One subsystem of EMBL GEMs Crinalium epipsammum PCC 9333, a genome-scale metabolic model of Crinalium epipsammum PCC 9333: 6 reactions and 4 genes.
The model file names no subsystems; reactions are grouped by the subsystem or pathway that their identifiers have in BiGG, VMH, KEGG or MetaCyc, so a group may be only a fragment of its pathway.

reaction | equation | compartment | EC | gene rule | PMID
Oxygen Independent coproporphyrinogen-III oxidase | 2 S-Adenosyl-L-methionine + Coproporphyrinogen III + 2 NADPH + 2 Ferredoxin (oxidized form 4:2) → 2 CO2 + 2 5'-Deoxyadenosine + 2 H+ + 2 L-Methionine + 2 NADP+ + Protoporphyrinogen IX + 2 Ferredoxin (reduced form 4:2) | cytosol | - | WP_015202700.1 | -
Hydroxymethylpyrimidine kinase (CTP) | 4-Amino-5-hydroxymethyl-2-methylpyrimidine + CTP → 4-Amino-2-methyl-5-phosphomethylpyrimidine + CDP + H+ | cytosol | - | WP_015201235.1 | -
Hydroxymethylpyrimidine kinase (UTP) | 4-Amino-5-hydroxymethyl-2-methylpyrimidine + UTP → 4-Amino-2-methyl-5-phosphomethylpyrimidine + H+ + UDP | cytosol | - | WP_015201235.1 | -
Hydroxymethylpyrimidine kinase (GTP) | 4-Amino-5-hydroxymethyl-2-methylpyrimidine + GTP → 4-Amino-2-methyl-5-phosphomethylpyrimidine + GDP + H+ | cytosol | - | WP_015201235.1 | -
5,10-methylenetetrahydrofolate reductase (FADH2) | FADH2 + H+ + 5,10-Methylenetetrahydrofolate → 5-Methyltetrahydrofolate + FAD | cytosol | 1.7.99.5 | WP_015204130.1 | -
Phosphopantothenate-cysteine ligase | D-4'-Phosphopantothenate + CTP + L-Cysteine → N-((R)-4-Phosphopantothenoyl)-L-cysteine + CDP + H+ + Phosphate | cytosol | 6.3.2.5 | WP_015203836.1 | -

Subsystem: Vitamins and Cofactor Biosynthesis